Polypeptide chain elongation in Clostridium luticellarii

Class: Protein biosynthesis. Proteins placed by automatic annotation (unreviewed entries).

Other members. Genes: efp (CLLU_03540, A0A2T0BRQ0)
